L-arabinose degradation via L-ribulose in Nocardia terrae

Class: Carbohydrate degradation. Proteins placed by automatic annotation (unreviewed entries).

Sub-pathway: D-xylulose 5-phosphate from L-arabinose (bacterial route)
Step 2 of 3: ribulokinase (EC 2.7.1.16). Genes: araB (GPX89_34790, A0A7K1V6Z6)
  D-ribulose + ATP = D-ribulose 5-phosphate + ADP + H(+) [RHEA:17601]
  L-ribulose + ATP = L-ribulose 5-phosphate + ADP + H(+) [RHEA:22072]
